Phosphatidylethanolamine biosynthesis in Candidatus Thermokryptus mobilis

Class: Phospholipid metabolism. Proteins placed by automatic annotation (unreviewed entries).

Sub-pathway: phosphatidylethanolamine from CDP-diacylglycerol
Step 2 of 2: phosphatidylserine decarboxylase (EC 4.1.1.65). Genes: psd (JGI1_00847, A0A0S4N1W5)
  a 1,2-diacyl-sn-glycero-3-phospho-L-serine + H(+) = a 1,2-diacyl-sn-glycero-3-phosphoethanolamine + CO2 [RHEA:20828]
